# Sulfur metabolism - Methylobacter sp. S3L5C
KEGG pathway mesl00920
Organism: Methylobacter sp. S3L5C (Prokaryotes > Bacteria > other Gammaproteobacteria > Methylobacter)
Projected from a reference pathway through KEGG orthologs, so not all of it need apply to this organism.
Class: Metabolism > Energy metabolism

[Assimilatory sulfate reduction, sulfate => H2S (module M00176, complete in this genome)]
Step 1: Sulfate <=> Adenylyl sulfate. ATP + Sulfate <=> Diphosphate + Adenylyl sulfate (R00529, EC 2.7.7.4). Catalysed by sulfate adenylyltransferase subunit 1: cysN (KKZ03_14415), cysN (KKZ03_12065); sulfate adenylyltransferase subunit 2: cysD (KKZ03_12060), cysD (KKZ03_14410).
Step 2: Adenylyl sulfate => 3'-Phosphoadenylyl sulfate. ATP + Adenylyl sulfate <=> ADP + 3'-Phosphoadenylyl sulfate (R00509, EC 2.7.1.25). Catalysed by adenylylsulfate kinase: cysC (KKZ03_18510), cysC (KKZ03_05005).
Step 3: 3'-Phosphoadenylyl sulfate => Sulfite. Thioredoxin + 3'-Phosphoadenylyl sulfate <=> Thioredoxin disulfide + Sulfite + Adenosine 3',5'-bisphosphate (R02021, EC 1.8.4.8). Catalysed by phosphoadenosine phosphosulfate reductase: KKZ03_21520.
Step 4: Sulfite <=> Hydrogen sulfide. Hydrogen sulfide + 3 NADP+ + 3 H2O <=> Sulfite + 3 NADPH + 3 H+ (R00858, EC 1.8.1.2). Catalysed by sulfite reductase (NADPH) flavoprotein alpha-component: KKZ03_00820; sulfite reductase (NADPH) hemoprotein beta-component: KKZ03_14860.

[Cysteine biosynthesis, serine => cysteine (module M00021, complete in this genome)]
Step 1: L-Serine => O-Acetyl-L-serine. L-Serine + Acetyl-CoA <=> O-Acetyl-L-serine + CoA (R00586, EC 2.3.1.30). Catalysed by serine O-acetyltransferase: KKZ03_02095, KKZ03_07570, cysE (KKZ03_16605).
Step 2: O-Acetyl-L-serine + Hydrogen sulfide => L-Cysteine. O-Acetyl-L-serine + Hydrogen sulfide <=> L-Cysteine + Acetate (R00897, EC 2.5.1.47). Catalysed by cysteine synthase: cysK (KKZ03_07565).

[Further reactions]
Thiosulfate => Sulfate. Thiosulfate + 5 H2O + 8 Ferricytochrome c <=> 2 Sulfate + 8 Ferrocytochrome c + 10 H+ (R10151). Catalysed by S-sulfosulfanyl-L-cysteine sulfohydrolase: KKZ03_08270.
O-Succinyl-L-homoserine + Hydrogen sulfide => Succinate + L-Homocysteine. O-Succinyl-L-homoserine + Hydrogen sulfide <=> L-Homocysteine + Succinate (R01288, EC 2.5.1.-). Catalysed by O-succinylhomoserine sulfhydrylase: KKZ03_00355.
Hydrogen sulfide => Polysulfide. n Hydrogen sulfide + n Quinone <=> Polysulfide + n Hydroquinone (R10152, EC 1.8.5.4). Catalysed by sulfide:quinone oxidoreductase: KKZ03_19990, KKZ03_08305, KKZ03_13975, KKZ03_14025, KKZ03_17650.
Thiosulfate => Sulfite. Thiosulfate + Cyanide ion <=> Sulfite + Thiocyanate (R01931, EC 2.8.1.1). Catalysed by thiosulfate/3-mercaptopyruvate sulfurtransferase: KKZ03_10815.
L-Homoserine => O-Succinyl-L-homoserine. Succinyl-CoA + L-Homoserine <=> CoA + O-Succinyl-L-homoserine (R01777, EC 2.3.1.46). Catalysed by homoserine O-succinyltransferase/O-acetyltransferase: KKZ03_04425.
Alkanesulfonate => Sulfite. Alkanesulfonate + Reduced FMN + Oxygen <=> Aldehyde + FMN + Sulfite + H2O (R07210, EC 1.14.14.5). Catalysed by FMN reductase: msuE (KKZ03_18270); alkanesulfonate monooxygenase: ssuD (KKZ03_18310).
Dimethyl sulfone => Methanesulfonic acid. Dimethyl sulfone + 2 Reduced FMN + 2 Oxygen <=> Methanesulfonic acid + Formaldehyde + 2 FMN + 2 H2O (R10203, EC 1.14.14.35). Catalysed by dimethylsulfone monooxygenase: sfnG (KKZ03_18265).
Methanesulfonic acid => Sulfite. Methanesulfonic acid + Reduced FMN + Oxygen <=> FMN + Sulfite + H2O + Formaldehyde (R10206, EC 1.14.14.34, 1.14.14.5). Catalysed by FMN reductase: msuE; alkanesulfonate monooxygenase: ssuD.

[Other genes on the map]
KKZ03_07770: sulfate ABC transporter substrate-binding protein [K02048]
KKZ03_07775: sulfate ABC transporter substrate-binding protein [K23163]
cysT (KKZ03_07765): sulfate ABC transporter permease subunit CysT [K02046]
cysW (KKZ03_07760): sulfate ABC transporter permease subunit CysW [K02047]
KKZ03_07755: sulfate ABC transporter ATP-binding protein [K02045; EC 7.3.2.3]

[Modules complete in this genome]
Cysteine biosynthesis, serine => cysteine (M00021)
Assimilatory sulfate reduction, sulfate => H2S (M00176)
